# Pentose phosphate pathway - Cyclobacterium amurskyense
KEGG pathway camu00030
Organism: Cyclobacterium amurskyense (Prokaryotes > Bacteria > Bacteroidota > Cyclobacterium)
Derived from the reference map by orthology, which does not show that the pathway is active here.
Only part of this genome's gene assignments is listed here.
Class: Metabolism > Carbohydrate metabolism

Reactions:
* D-Glucono-1,5-lactone 6-phosphate => 6-Phospho-D-gluconate. D-Glucono-1,5-lactone 6-phosphate + H2O <=> 6-Phospho-D-gluconate (R02035, EC 3.1.1.31). Catalysed by 6-phosphogluconolactonase: CA2015_2796.
* D-Fructose 6-phosphate <=> alpha-D-Glucose 6-phosphate. alpha-D-Glucose 6-phosphate <=> D-Fructose 6-phosphate (R13199, EC 5.3.1.9). Catalysed by glucose-6-phosphate isomerase: CA2015_0282.
* alpha-D-Glucose 6-phosphate <=> beta-D-Glucose 6-phosphate (R02739, EC 5.3.1.9). Catalysed by glucose-6-phosphate isomerase: CA2015_0282.
* D-Fructose 6-phosphate => D-Fructose 1,6-bisphosphate. ATP + D-Fructose 6-phosphate <=> ADP + D-Fructose 1,6-bisphosphate (R00756, EC 2.7.1.11). Catalysed by 6-phosphofructokinase 1: CA2015_0472, CA2015_3650.
* D-Fructose 1,6-bisphosphate => D-Fructose 6-phosphate. D-Fructose 1,6-bisphosphate + H2O <=> D-Fructose 6-phosphate + Orthophosphate (R00762, EC 3.1.3.11). Catalysed by fructose-1,6-bisphosphatase I: CA2015_1740.
* alpha-D-Glucose 6-phosphate <=> beta-D-Fructose 6-phosphate (R02740, EC 5.3.1.9). Catalysed by glucose-6-phosphate isomerase: CA2015_0282.
* D-Glucono-1,5-lactone => D-Gluconic acid. D-Glucono-1,5-lactone + H2O <=> D-Gluconic acid (R01519, EC 3.1.1.17). Catalysed by gluconolactonase: CA2015_1062, CA2015_1927, CA2015_2388, CA2015_3883, CA2015_3990.
* alpha-D-Ribose 1-phosphate <=> D-Ribose 5-phosphate (R01057, EC 5.4.2.2). Catalysed by phosphoglucomutase: CA2015_0255, CA2015_4809.
* D-Glucosaminate-6-phosphate => 2-Dehydro-3-deoxy-6-phospho-D-gluconate. D-Glucosaminate-6-phosphate <=> 2-Dehydro-3-deoxy-6-phospho-D-gluconate + Ammonia (R10408, EC 4.3.1.29). Catalysed by D-glucosaminate-6-phosphate ammonia-lyase: CA2015_3842.
